Nucleotide metabolism > purines > extracellular ATP > apyrase (APY)
Spirodela polyrhiza, MapMan bin assignment (PLAZA 5.0)

Identifier: 6.1.6.2
Parent bin: Nucleotide metabolism > purines > extracellular ATP

Genes assigned to this bin (1):
- Spipo0G0087300
